# gene02109-v1.0-hybrid targets (part 1 of 5)

Organism: Fragaria vesca
Source: PlantRegMap
Method: promoter scan with the factor's binding motif, no further support

Genes with the motif in their promoter (5608):
gene00117-v1.0-hybrid, gene00120-v1.0-hybrid, gene00132-v1.0-hybrid, gene00135-v1.0-hybrid, gene00142-v1.0-hybrid, gene00147-v1.0-hybrid, gene00155-v1.0-hybrid, gene00162-v1.0-hybrid, gene00165-v1.0-hybrid, gene00172-v1.0-hybrid, gene00173-v1.0-hybrid, gene00178-v1.0-hybrid, gene00182-v1.0-hybrid, gene00190-v1.0-hybrid, gene00205-v1.0-hybrid, gene00210-v1.0-hybrid, gene00215-v1.0-hybrid, gene00223-v1.0-hybrid, gene00225-v1.0-hybrid, gene00230-v1.0-hybrid, gene00260-v1.0-hybrid, gene00265-v1.0-hybrid, gene00268-v1.0-hybrid, gene00272-v1.0-hybrid, gene00273-v1.0-hybrid,
gene00275-v1.0-hybrid, gene00280-v1.0-hybrid, gene00281-v1.0-hybrid, gene00287-v1.0-hybrid, gene00292-v1.0-hybrid, gene00301-v1.0-hybrid, gene00310-v1.0-hybrid, gene00315-v1.0-hybrid, gene00323-v1.0-hybrid, gene00326-v1.0-hybrid, gene00330-v1.0-hybrid, gene00334-v1.0-hybrid, gene00339-v1.0-hybrid, gene00343-v1.0-hybrid, gene00365-v1.0-hybrid, gene00385-v1.0-hybrid, gene00386-v1.0-hybrid, gene00395-v1.0-hybrid, gene00410-v1.0-hybrid, gene00414-v1.0-hybrid, gene00429-v1.0-hybrid, gene00430-v1.0-hybrid, gene00438-v1.0-hybrid, gene00444-v1.0-hybrid, gene00448-v1.0-hybrid,
gene00449-v1.0-hybrid, gene00455-v1.0-hybrid, gene00458-v1.0-hybrid, gene00464-v1.0-hybrid, gene00465-v1.0-hybrid, gene00469-v1.0-hybrid, gene00470-v1.0-hybrid, gene00475-v1.0-hybrid, gene00479-v1.0-hybrid, gene00487-v1.0-hybrid, gene00517-v1.0-hybrid, gene00520-v1.0-hybrid, gene00528-v1.0-hybrid, gene00543-v1.0-hybrid, gene00544-v1.0-hybrid, gene00553-v1.0-hybrid, gene00561-v1.0-hybrid, gene00563-v1.0-hybrid, gene00568-v1.0-hybrid, gene00573-v1.0-hybrid, gene00576-v1.0-hybrid, gene00577-v1.0-hybrid, gene00578-v1.0-hybrid, gene00579-v1.0-hybrid, gene00581-v1.0-hybrid,
gene00582-v1.0-hybrid, gene00588-v1.0-hybrid, gene00589-v1.0-hybrid, gene00592-v1.0-hybrid, gene00595-v1.0-hybrid, gene00600-v1.0-hybrid, gene00614-v1.0-hybrid, gene00623-v1.0-hybrid, gene00629-v1.0-hybrid, gene00632-v1.0-hybrid, gene00638-v1.0-hybrid, gene00639-v1.0-hybrid, gene00650-v1.0-hybrid, gene00653-v1.0-hybrid, gene00655-v1.0-hybrid, gene00677-v1.0-hybrid, gene00683-v1.0-hybrid, gene00688-v1.0-hybrid, gene00690-v1.0-hybrid, gene00694-v1.0-hybrid, gene00697-v1.0-hybrid, gene00700-v1.0-hybrid, gene00702-v1.0-hybrid, gene00704-v1.0-hybrid, gene00706-v1.0-hybrid,
gene00707-v1.0-hybrid, gene00710-v1.0-hybrid, gene00722-v1.0-hybrid, gene00727-v1.0-hybrid, gene00730-v1.0-hybrid, gene00736-v1.0-hybrid, gene00738-v1.0-hybrid, gene00740-v1.0-hybrid, gene00743-v1.0-hybrid, gene00744-v1.0-hybrid, gene00754-v1.0-hybrid, gene00757-v1.0-hybrid, gene00758-v1.0-hybrid, gene00775-v1.0-hybrid, gene00777-v1.0-hybrid, gene00783-v1.0-hybrid, gene00784-v1.0-hybrid, gene00786-v1.0-hybrid, gene00788-v1.0-hybrid, gene00792-v1.0-hybrid, gene00801-v1.0-hybrid, gene00802-v1.0-hybrid, gene00804-v1.0-hybrid, gene00805-v1.0-hybrid, gene00806-v1.0-hybrid,
gene00818-v1.0-hybrid, gene00819-v1.0-hybrid, gene00825-v1.0-hybrid, gene00826-v1.0-hybrid, gene00828-v1.0-hybrid, gene00829-v1.0-hybrid, gene00832-v1.0-hybrid, gene00845-v1.0-hybrid, gene00846-v1.0-hybrid, gene00848-v1.0-hybrid, gene00849-v1.0-hybrid, gene00850-v1.0-hybrid, gene00853-v1.0-hybrid, gene00867-v1.0-hybrid, gene00874-v1.0-hybrid, gene00898-v1.0-hybrid, gene00901-v1.0-hybrid, gene00902-v1.0-hybrid, gene00904-v1.0-hybrid, gene00905-v1.0-hybrid, gene00926-v1.0-hybrid, gene00946-v1.0-hybrid, gene00954-v1.0-hybrid, gene00955-v1.0-hybrid, gene00959-v1.0-hybrid,
gene00963-v1.0-hybrid, gene00970-v1.0-hybrid, gene00974-v1.0-hybrid, gene00978-v1.0-hybrid, gene00979-v1.0-hybrid, gene00980-v1.0-hybrid, gene00981-v1.0-hybrid, gene00988-v1.0-hybrid, gene01000-v1.0-hybrid, gene01007-v1.0-hybrid, gene01018-v1.0-hybrid, gene01025-v1.0-hybrid, gene01033-v1.0-hybrid, gene01052-v1.0-hybrid, gene01053-v1.0-hybrid, gene01071-v1.0-hybrid, gene01073-v1.0-hybrid, gene01074-v1.0-hybrid, gene01086-v1.0-hybrid, gene01090-v1.0-hybrid, gene01098-v1.0-hybrid, gene01100-v1.0-hybrid, gene01106-v1.0-hybrid, gene01108-v1.0-hybrid, gene01119-v1.0-hybrid,
gene01128-v1.0-hybrid, gene01129-v1.0-hybrid, gene01130-v1.0-hybrid, gene01147-v1.0-hybrid, gene01152-v1.0-hybrid, gene01163-v1.0-hybrid, gene01169-v1.0-hybrid, gene01178-v1.0-hybrid, gene01182-v1.0-hybrid, gene01184-v1.0-hybrid, gene01196-v1.0-hybrid, gene01199-v1.0-hybrid, gene01201-v1.0-hybrid, gene01203-v1.0-hybrid, gene01205-v1.0-hybrid, gene01208-v1.0-hybrid, gene01221-v1.0-hybrid, gene01224-v1.0-hybrid, gene01229-v1.0-hybrid, gene01232-v1.0-hybrid, gene01236-v1.0-hybrid, gene01256-v1.0-hybrid, gene01261-v1.0-hybrid, gene01277-v1.0-hybrid, gene01278-v1.0-hybrid,
gene01280-v1.0-hybrid, gene01285-v1.0-hybrid, gene01292-v1.0-hybrid, gene01293-v1.0-hybrid, gene01301-v1.0-hybrid, gene01303-v1.0-hybrid, gene01314-v1.0-hybrid, gene01316-v1.0-hybrid, gene01324-v1.0-hybrid, gene01325-v1.0-hybrid, gene01330-v1.0-hybrid, gene01336-v1.0-hybrid, gene01340-v1.0-hybrid, gene01345-v1.0-hybrid, gene01349-v1.0-hybrid, gene01351-v1.0-hybrid, gene01353-v1.0-hybrid, gene01355-v1.0-hybrid, gene01361-v1.0-hybrid, gene01362-v1.0-hybrid, gene01367-v1.0-hybrid, gene01370-v1.0-hybrid, gene01373-v1.0-hybrid, gene01388-v1.0-hybrid, gene01389-v1.0-hybrid,
gene01399-v1.0-hybrid, gene01401-v1.0-hybrid, gene01428-v1.0-hybrid, gene01432-v1.0-hybrid, gene01435-v1.0-hybrid, gene01436-v1.0-hybrid, gene01444-v1.0-hybrid, gene01451-v1.0-hybrid, gene01453-v1.0-hybrid, gene01464-v1.0-hybrid, gene01470-v1.0-hybrid, gene01473-v1.0-hybrid, gene01475-v1.0-hybrid, gene01477-v1.0-hybrid, gene01484-v1.0-hybrid, gene01495-v1.0-hybrid, gene01502-v1.0-hybrid, gene01504-v1.0-hybrid, gene01508-v1.0-hybrid, gene01512-v1.0-hybrid, gene01520-v1.0-hybrid, gene01523-v1.0-hybrid, gene01525-v1.0-hybrid, gene01533-v1.0-hybrid, gene01535-v1.0-hybrid,
gene01537-v1.0-hybrid, gene01539-v1.0-hybrid, gene01549-v1.0-hybrid, gene01550-v1.0-hybrid, gene01563-v1.0-hybrid, gene01564-v1.0-hybrid, gene01575-v1.0-hybrid, gene01576-v1.0-hybrid, gene01580-v1.0-hybrid, gene01582-v1.0-hybrid, gene01583-v1.0-hybrid, gene01584-v1.0-hybrid, gene01586-v1.0-hybrid, gene01591-v1.0-hybrid, gene01592-v1.0-hybrid, gene01602-v1.0-hybrid, gene01603-v1.0-hybrid, gene01608-v1.0-hybrid, gene01610-v1.0-hybrid, gene01615-v1.0-hybrid, gene01618-v1.0-hybrid, gene01624-v1.0-hybrid, gene01627-v1.0-hybrid, gene01633-v1.0-hybrid, gene01639-v1.0-hybrid,
gene01646-v1.0-hybrid, gene01663-v1.0-hybrid, gene01668-v1.0-hybrid, gene01673-v1.0-hybrid, gene01674-v1.0-hybrid, gene01676-v1.0-hybrid, gene01679-v1.0-hybrid, gene01707-v1.0-hybrid, gene01708-v1.0-hybrid, gene01714-v1.0-hybrid, gene01721-v1.0-hybrid, gene01725-v1.0-hybrid, gene01726-v1.0-hybrid, gene01744-v1.0-hybrid, gene01749-v1.0-hybrid, gene01752-v1.0-hybrid, gene01761-v1.0-hybrid, gene01769-v1.0-hybrid, gene01772-v1.0-hybrid, gene01784-v1.0-hybrid, gene01785-v1.0-hybrid, gene01790-v1.0-hybrid, gene01794-v1.0-hybrid, gene01796-v1.0-hybrid, gene01799-v1.0-hybrid,
gene01802-v1.0-hybrid, gene01814-v1.0-hybrid, gene01815-v1.0-hybrid, gene01816-v1.0-hybrid, gene01832-v1.0-hybrid, gene01833-v1.0-hybrid, gene01834-v1.0-hybrid, gene01835-v1.0-hybrid, gene01836-v1.0-hybrid, gene01837-v1.0-hybrid, gene01838-v1.0-hybrid, gene01843-v1.0-hybrid, gene01848-v1.0-hybrid, gene01854-v1.0-hybrid, gene01856-v1.0-hybrid, gene01863-v1.0-hybrid, gene01864-v1.0-hybrid, gene01865-v1.0-hybrid, gene01869-v1.0-hybrid, gene01872-v1.0-hybrid, gene01883-v1.0-hybrid, gene01884-v1.0-hybrid, gene01893-v1.0-hybrid, gene01894-v1.0-hybrid, gene01896-v1.0-hybrid,
gene01908-v1.0-hybrid, gene01951-v1.0-hybrid, gene01957-v1.0-hybrid, gene01959-v1.0-hybrid, gene01961-v1.0-hybrid, gene01963-v1.0-hybrid, gene01970-v1.0-hybrid, gene01972-v1.0-hybrid, gene01973-v1.0-hybrid, gene01982-v1.0-hybrid, gene01983-v1.0-hybrid, gene01992-v1.0-hybrid, gene01993-v1.0-hybrid, gene02000-v1.0-hybrid, gene02002-v1.0-hybrid, gene02015-v1.0-hybrid, gene02018-v1.0-hybrid, gene02021-v1.0-hybrid, gene02025-v1.0-hybrid, gene02026-v1.0-hybrid, gene02043-v1.0-hybrid, gene02047-v1.0-hybrid, gene02048-v1.0-hybrid, gene02054-v1.0-hybrid, gene02055-v1.0-hybrid,
gene02069-v1.0-hybrid, gene02089-v1.0-hybrid, gene02092-v1.0-hybrid, gene02095-v1.0-hybrid, gene02097-v1.0-hybrid, gene02099-v1.0-hybrid, gene02100-v1.0-hybrid, gene02102-v1.0-hybrid, gene02103-v1.0-hybrid, gene02109-v1.0-hybrid, gene02113-v1.0-hybrid, gene02126-v1.0-hybrid, gene02142-v1.0-hybrid, gene02154-v1.0-hybrid, gene02155-v1.0-hybrid, gene02166-v1.0-hybrid, gene02171-v1.0-hybrid, gene02193-v1.0-hybrid, gene02195-v1.0-hybrid, gene02199-v1.0-hybrid, gene02203-v1.0-hybrid, gene02209-v1.0-hybrid, gene02211-v1.0-hybrid, gene02212-v1.0-hybrid, gene02213-v1.0-hybrid,
gene02215-v1.0-hybrid, gene02217-v1.0-hybrid, gene02229-v1.0-hybrid, gene02234-v1.0-hybrid, gene02240-v1.0-hybrid, gene02248-v1.0-hybrid, gene02254-v1.0-hybrid, gene02259-v1.0-hybrid, gene02260-v1.0-hybrid, gene02267-v1.0-hybrid, gene02268-v1.0-hybrid, gene02276-v1.0-hybrid, gene02282-v1.0-hybrid, gene02285-v1.0-hybrid, gene02289-v1.0-hybrid, gene02291-v1.0-hybrid, gene02292-v1.0-hybrid, gene02314-v1.0-hybrid, gene02318-v1.0-hybrid, gene02325-v1.0-hybrid, gene02329-v1.0-hybrid, gene02331-v1.0-hybrid, gene02349-v1.0-hybrid, gene02365-v1.0-hybrid, gene02367-v1.0-hybrid,
gene02371-v1.0-hybrid, gene02373-v1.0-hybrid, gene02374-v1.0-hybrid, gene02378-v1.0-hybrid, gene02380-v1.0-hybrid, gene02382-v1.0-hybrid, gene02387-v1.0-hybrid, gene02394-v1.0-hybrid, gene02401-v1.0-hybrid, gene02404-v1.0-hybrid, gene02407-v1.0-hybrid, gene02411-v1.0-hybrid, gene02414-v1.0-hybrid, gene02415-v1.0-hybrid, gene02421-v1.0-hybrid, gene02424-v1.0-hybrid, gene02428-v1.0-hybrid, gene02434-v1.0-hybrid, gene02439-v1.0-hybrid, gene02452-v1.0-hybrid, gene02453-v1.0-hybrid, gene02454-v1.0-hybrid, gene02457-v1.0-hybrid, gene02461-v1.0-hybrid, gene02462-v1.0-hybrid,
gene02463-v1.0-hybrid, gene02466-v1.0-hybrid, gene02467-v1.0-hybrid, gene02469-v1.0-hybrid, gene02473-v1.0-hybrid, gene02478-v1.0-hybrid, gene02480-v1.0-hybrid, gene02486-v1.0-hybrid, gene02487-v1.0-hybrid, gene02506-v1.0-hybrid, gene02507-v1.0-hybrid, gene02510-v1.0-hybrid, gene02514-v1.0-hybrid, gene02520-v1.0-hybrid, gene02522-v1.0-hybrid, gene02525-v1.0-hybrid, gene02526-v1.0-hybrid, gene02534-v1.0-hybrid, gene02536-v1.0-hybrid, gene02537-v1.0-hybrid, gene02542-v1.0-hybrid, gene02545-v1.0-hybrid, gene02546-v1.0-hybrid, gene02552-v1.0-hybrid, gene02553-v1.0-hybrid,
gene02554-v1.0-hybrid, gene02559-v1.0-hybrid, gene02562-v1.0-hybrid, gene02564-v1.0-hybrid, gene02568-v1.0-hybrid, gene02572-v1.0-hybrid, gene02587-v1.0-hybrid, gene02588-v1.0-hybrid, gene02589-v1.0-hybrid, gene02595-v1.0-hybrid, gene02597-v1.0-hybrid, gene02598-v1.0-hybrid, gene02599-v1.0-hybrid, gene02603-v1.0-hybrid, gene02620-v1.0-hybrid, gene02622-v1.0-hybrid, gene02631-v1.0-hybrid, gene02632-v1.0-hybrid, gene02647-v1.0-hybrid, gene02650-v1.0-hybrid, gene02654-v1.0-hybrid, gene02656-v1.0-hybrid, gene02662-v1.0-hybrid, gene02670-v1.0-hybrid, gene02679-v1.0-hybrid,
gene02681-v1.0-hybrid, gene02684-v1.0-hybrid, gene02685-v1.0-hybrid, gene02690-v1.0-hybrid, gene02695-v1.0-hybrid, gene02696-v1.0-hybrid, gene02698-v1.0-hybrid, gene02705-v1.0-hybrid, gene02710-v1.0-hybrid, gene02718-v1.0-hybrid, gene02724-v1.0-hybrid, gene02769-v1.0-hybrid, gene02782-v1.0-hybrid, gene03004-v1.0-hybrid, gene03038-v1.0-hybrid, gene03039-v1.0-hybrid, gene03043-v1.0-hybrid, gene03055-v1.0-hybrid, gene03060-v1.0-hybrid, gene03061-v1.0-hybrid, gene03063-v1.0-hybrid, gene03069-v1.0-hybrid, gene03071-v1.0-hybrid, gene03080-v1.0-hybrid, gene03081-v1.0-hybrid,
gene03083-v1.0-hybrid, gene03088-v1.0-hybrid, gene03092-v1.0-hybrid, gene03115-v1.0-hybrid, gene03139-v1.0-hybrid, gene03143-v1.0-hybrid, gene03145-v1.0-hybrid, gene03146-v1.0-hybrid, gene03161-v1.0-hybrid, gene03163-v1.0-hybrid, gene03164-v1.0-hybrid, gene03169-v1.0-hybrid, gene03179-v1.0-hybrid, gene03180-v1.0-hybrid, gene03181-v1.0-hybrid, gene03198-v1.0-hybrid, gene03199-v1.0-hybrid, gene03200-v1.0-hybrid, gene03205-v1.0-hybrid, gene03210-v1.0-hybrid, gene03221-v1.0-hybrid, gene03229-v1.0-hybrid, gene03237-v1.0-hybrid, gene03246-v1.0-hybrid, gene03250-v1.0-hybrid,
gene03252-v1.0-hybrid, gene03257-v1.0-hybrid, gene03265-v1.0-hybrid, gene03269-v1.0-hybrid, gene03272-v1.0-hybrid, gene03277-v1.0-hybrid, gene03280-v1.0-hybrid, gene03292-v1.0-hybrid, gene03300-v1.0-hybrid, gene03304-v1.0-hybrid, gene03309-v1.0-hybrid, gene03310-v1.0-hybrid, gene03312-v1.0-hybrid, gene03314-v1.0-hybrid, gene03315-v1.0-hybrid, gene03320-v1.0-hybrid, gene03321-v1.0-hybrid, gene03323-v1.0-hybrid, gene03334-v1.0-hybrid, gene03342-v1.0-hybrid, gene03343-v1.0-hybrid, gene03351-v1.0-hybrid, gene03354-v1.0-hybrid, gene03360-v1.0-hybrid, gene03361-v1.0-hybrid,
gene03363-v1.0-hybrid, gene03369-v1.0-hybrid, gene03370-v1.0-hybrid, gene03373-v1.0-hybrid, gene03375-v1.0-hybrid, gene03381-v1.0-hybrid, gene03387-v1.0-hybrid, gene03403-v1.0-hybrid, gene03404-v1.0-hybrid, gene03409-v1.0-hybrid, gene03410-v1.0-hybrid, gene03411-v1.0-hybrid, gene03416-v1.0-hybrid, gene03418-v1.0-hybrid, gene03420-v1.0-hybrid, gene03422-v1.0-hybrid, gene03431-v1.0-hybrid, gene03432-v1.0-hybrid, gene03440-v1.0-hybrid, gene03444-v1.0-hybrid, gene03453-v1.0-hybrid, gene03454-v1.0-hybrid, gene03462-v1.0-hybrid, gene03473-v1.0-hybrid, gene03479-v1.0-hybrid,
gene03480-v1.0-hybrid, gene03494-v1.0-hybrid, gene03495-v1.0-hybrid, gene03501-v1.0-hybrid, gene03530-v1.0-hybrid, gene03537-v1.0-hybrid, gene03538-v1.0-hybrid, gene03550-v1.0-hybrid, gene03553-v1.0-hybrid, gene03554-v1.0-hybrid, gene03558-v1.0-hybrid, gene03561-v1.0-hybrid, gene03569-v1.0-hybrid, gene03572-v1.0-hybrid, gene03585-v1.0-hybrid, gene03591-v1.0-hybrid, gene03595-v1.0-hybrid, gene03596-v1.0-hybrid, gene03603-v1.0-hybrid, gene03608-v1.0-hybrid, gene03612-v1.0-hybrid, gene03615-v1.0-hybrid, gene03616-v1.0-hybrid, gene03618-v1.0-hybrid, gene03631-v1.0-hybrid,
gene03633-v1.0-hybrid, gene03634-v1.0-hybrid, gene03637-v1.0-hybrid, gene03640-v1.0-hybrid, gene03651-v1.0-hybrid, gene03654-v1.0-hybrid, gene03659-v1.0-hybrid, gene03671-v1.0-hybrid, gene03672-v1.0-hybrid, gene03675-v1.0-hybrid, gene03676-v1.0-hybrid, gene03684-v1.0-hybrid, gene03689-v1.0-hybrid, gene03690-v1.0-hybrid, gene03694-v1.0-hybrid, gene03695-v1.0-hybrid, gene03697-v1.0-hybrid, gene03698-v1.0-hybrid, gene03699-v1.0-hybrid, gene03701-v1.0-hybrid, gene03710-v1.0-hybrid, gene03715-v1.0-hybrid, gene03723-v1.0-hybrid, gene03724-v1.0-hybrid, gene03725-v1.0-hybrid,
gene03732-v1.0-hybrid, gene03733-v1.0-hybrid, gene03736-v1.0-hybrid, gene03737-v1.0-hybrid, gene03738-v1.0-hybrid, gene03746-v1.0-hybrid, gene03747-v1.0-hybrid, gene03749-v1.0-hybrid, gene03750-v1.0-hybrid, gene03754-v1.0-hybrid, gene03763-v1.0-hybrid, gene03769-v1.0-hybrid, gene03774-v1.0-hybrid, gene03777-v1.0-hybrid, gene03781-v1.0-hybrid, gene03787-v1.0-hybrid, gene03788-v1.0-hybrid, gene03800-v1.0-hybrid, gene03801-v1.0-hybrid, gene03823-v1.0-hybrid, gene03826-v1.0-hybrid, gene03837-v1.0-hybrid, gene03843-v1.0-hybrid, gene03845-v1.0-hybrid, gene03849-v1.0-hybrid,
gene03862-v1.0-hybrid, gene03863-v1.0-hybrid, gene03867-v1.0-hybrid, gene03870-v1.0-hybrid, gene03871-v1.0-hybrid, gene03872-v1.0-hybrid, gene03873-v1.0-hybrid, gene03874-v1.0-hybrid, gene03875-v1.0-hybrid, gene03876-v1.0-hybrid, gene03877-v1.0-hybrid, gene03879-v1.0-hybrid, gene03882-v1.0-hybrid, gene03884-v1.0-hybrid, gene03890-v1.0-hybrid, gene03900-v1.0-hybrid, gene03903-v1.0-hybrid, gene03908-v1.0-hybrid, gene03911-v1.0-hybrid, gene03922-v1.0-hybrid, gene03925-v1.0-hybrid, gene03935-v1.0-hybrid, gene03936-v1.0-hybrid, gene03960-v1.0-hybrid, gene03964-v1.0-hybrid,
gene03966-v1.0-hybrid, gene04162-v1.0-hybrid, gene04168-v1.0-hybrid, gene04172-v1.0-hybrid, gene04175-v1.0-hybrid, gene04179-v1.0-hybrid, gene04181-v1.0-hybrid, gene04183-v1.0-hybrid, gene04186-v1.0-hybrid, gene04188-v1.0-hybrid, gene04190-v1.0-hybrid, gene04232-v1.0-hybrid, gene04245-v1.0-hybrid, gene04246-v1.0-hybrid, gene04249-v1.0-hybrid, gene04250-v1.0-hybrid, gene04253-v1.0-hybrid, gene04271-v1.0-hybrid, gene04272-v1.0-hybrid, gene04280-v1.0-hybrid, gene04281-v1.0-hybrid, gene04303-v1.0-hybrid, gene04309-v1.0-hybrid, gene04310-v1.0-hybrid, gene04315-v1.0-hybrid,
gene04323-v1.0-hybrid, gene04326-v1.0-hybrid, gene04331-v1.0-hybrid, gene04335-v1.0-hybrid, gene04337-v1.0-hybrid, gene04340-v1.0-hybrid, gene04346-v1.0-hybrid, gene04374-v1.0-hybrid, gene04387-v1.0-hybrid, gene04399-v1.0-hybrid, gene04407-v1.0-hybrid, gene04418-v1.0-hybrid, gene04427-v1.0-hybrid, gene04428-v1.0-hybrid, gene04430-v1.0-hybrid, gene04431-v1.0-hybrid, gene04441-v1.0-hybrid, gene04442-v1.0-hybrid, gene04444-v1.0-hybrid, gene04457-v1.0-hybrid, gene04471-v1.0-hybrid, gene04482-v1.0-hybrid, gene04486-v1.0-hybrid, gene04493-v1.0-hybrid, gene04500-v1.0-hybrid,
gene04503-v1.0-hybrid, gene04504-v1.0-hybrid, gene04506-v1.0-hybrid, gene04525-v1.0-hybrid, gene04526-v1.0-hybrid, gene04529-v1.0-hybrid, gene04533-v1.0-hybrid, gene04536-v1.0-hybrid, gene04556-v1.0-hybrid, gene04559-v1.0-hybrid, gene04771-v1.0-hybrid, gene04772-v1.0-hybrid, gene04775-v1.0-hybrid, gene04778-v1.0-hybrid, gene04784-v1.0-hybrid, gene04787-v1.0-hybrid, gene04789-v1.0-hybrid, gene04792-v1.0-hybrid, gene04801-v1.0-hybrid, gene04815-v1.0-hybrid, gene04824-v1.0-hybrid, gene04827-v1.0-hybrid, gene04831-v1.0-hybrid, gene04834-v1.0-hybrid, gene04835-v1.0-hybrid,
gene04849-v1.0-hybrid, gene04854-v1.0-hybrid, gene04855-v1.0-hybrid, gene04868-v1.0-hybrid, gene04869-v1.0-hybrid, gene04874-v1.0-hybrid, gene04878-v1.0-hybrid, gene04882-v1.0-hybrid, gene04883-v1.0-hybrid, gene04903-v1.0-hybrid, gene04906-v1.0-hybrid, gene04910-v1.0-hybrid, gene04914-v1.0-hybrid, gene04915-v1.0-hybrid, gene04923-v1.0-hybrid, gene04924-v1.0-hybrid, gene04931-v1.0-hybrid, gene04932-v1.0-hybrid, gene04940-v1.0-hybrid, gene04941-v1.0-hybrid, gene04951-v1.0-hybrid, gene04952-v1.0-hybrid, gene04957-v1.0-hybrid, gene04960-v1.0-hybrid, gene04961-v1.0-hybrid,
gene04963-v1.0-hybrid, gene04966-v1.0-hybrid, gene04967-v1.0-hybrid, gene04977-v1.0-hybrid, gene04982-v1.0-hybrid, gene04985-v1.0-hybrid, gene05002-v1.0-hybrid, gene05017-v1.0-hybrid, gene05018-v1.0-hybrid, gene05038-v1.0-hybrid, gene05041-v1.0-hybrid, gene05043-v1.0-hybrid, gene05050-v1.0-hybrid, gene05064-v1.0-hybrid, gene05067-v1.0-hybrid, gene05070-v1.0-hybrid, gene05074-v1.0-hybrid, gene05087-v1.0-hybrid, gene05089-v1.0-hybrid, gene05106-v1.0-hybrid, gene05107-v1.0-hybrid, gene05120-v1.0-hybrid, gene05123-v1.0-hybrid, gene05129-v1.0-hybrid, gene05143-v1.0-hybrid,
gene05160-v1.0-hybrid, gene05164-v1.0-hybrid, gene05173-v1.0-hybrid, gene05175-v1.0-hybrid, gene05176-v1.0-hybrid, gene05178-v1.0-hybrid, gene05181-v1.0-hybrid, gene05184-v1.0-hybrid, gene05185-v1.0-hybrid, gene05191-v1.0-hybrid, gene05192-v1.0-hybrid, gene05194-v1.0-hybrid, gene05195-v1.0-hybrid, gene05197-v1.0-hybrid, gene05208-v1.0-hybrid, gene05209-v1.0-hybrid, gene05217-v1.0-hybrid, gene05221-v1.0-hybrid, gene05224-v1.0-hybrid, gene05231-v1.0-hybrid, gene05232-v1.0-hybrid, gene05237-v1.0-hybrid, gene05250-v1.0-hybrid, gene05251-v1.0-hybrid, gene05261-v1.0-hybrid,
gene05269-v1.0-hybrid, gene05276-v1.0-hybrid, gene05279-v1.0-hybrid, gene05280-v1.0-hybrid, gene05281-v1.0-hybrid, gene05282-v1.0-hybrid, gene05285-v1.0-hybrid, gene05292-v1.0-hybrid, gene05296-v1.0-hybrid, gene05298-v1.0-hybrid, gene05302-v1.0-hybrid, gene05318-v1.0-hybrid, gene05330-v1.0-hybrid, gene05334-v1.0-hybrid, gene05356-v1.0-hybrid, gene05364-v1.0-hybrid, gene05376-v1.0-hybrid, gene05379-v1.0-hybrid, gene05381-v1.0-hybrid, gene05406-v1.0-hybrid, gene05407-v1.0-hybrid, gene05410-v1.0-hybrid, gene05417-v1.0-hybrid, gene05425-v1.0-hybrid, gene05431-v1.0-hybrid,
gene05447-v1.0-hybrid, gene05448-v1.0-hybrid, gene05450-v1.0-hybrid, gene05458-v1.0-hybrid, gene05460-v1.0-hybrid, gene05463-v1.0-hybrid, gene05464-v1.0-hybrid, gene05469-v1.0-hybrid, gene05480-v1.0-hybrid, gene05484-v1.0-hybrid, gene05491-v1.0-hybrid, gene05492-v1.0-hybrid, gene05500-v1.0-hybrid, gene05503-v1.0-hybrid, gene05508-v1.0-hybrid, gene05520-v1.0-hybrid, gene05530-v1.0-hybrid, gene05533-v1.0-hybrid, gene05545-v1.0-hybrid, gene05546-v1.0-hybrid, gene05549-v1.0-hybrid, gene05550-v1.0-hybrid, gene05553-v1.0-hybrid, gene05561-v1.0-hybrid, gene05562-v1.0-hybrid,
gene05569-v1.0-hybrid, gene05581-v1.0-hybrid, gene05582-v1.0-hybrid, gene05584-v1.0-hybrid, gene05586-v1.0-hybrid, gene05587-v1.0-hybrid, gene05598-v1.0-hybrid, gene05605-v1.0-hybrid, gene05611-v1.0-hybrid, gene05616-v1.0-hybrid, gene05625-v1.0-hybrid, gene05631-v1.0-hybrid, gene05638-v1.0-hybrid, gene05639-v1.0-hybrid, gene05645-v1.0-hybrid, gene05646-v1.0-hybrid, gene05647-v1.0-hybrid, gene05668-v1.0-hybrid, gene05675-v1.0-hybrid, gene05677-v1.0-hybrid, gene05681-v1.0-hybrid, gene05695-v1.0-hybrid, gene05699-v1.0-hybrid, gene05700-v1.0-hybrid, gene05704-v1.0-hybrid,
gene05705-v1.0-hybrid, gene05710-v1.0-hybrid, gene05713-v1.0-hybrid, gene05730-v1.0-hybrid, gene05743-v1.0-hybrid, gene05746-v1.0-hybrid, gene05753-v1.0-hybrid, gene05754-v1.0-hybrid, gene05757-v1.0-hybrid, gene05760-v1.0-hybrid, gene05761-v1.0-hybrid, gene05766-v1.0-hybrid, gene05767-v1.0-hybrid, gene05768-v1.0-hybrid, gene05771-v1.0-hybrid, gene05774-v1.0-hybrid, gene05778-v1.0-hybrid, gene05781-v1.0-hybrid, gene05791-v1.0-hybrid, gene05796-v1.0-hybrid, gene05798-v1.0-hybrid, gene05807-v1.0-hybrid, gene05823-v1.0-hybrid, gene05833-v1.0-hybrid, gene05834-v1.0-hybrid,
gene05835-v1.0-hybrid, gene05839-v1.0-hybrid, gene05841-v1.0-hybrid, gene05848-v1.0-hybrid, gene05851-v1.0-hybrid, gene05855-v1.0-hybrid, gene05857-v1.0-hybrid, gene05858-v1.0-hybrid, gene05859-v1.0-hybrid, gene05861-v1.0-hybrid, gene05882-v1.0-hybrid, gene05884-v1.0-hybrid, gene05896-v1.0-hybrid, gene05900-v1.0-hybrid, gene05917-v1.0-hybrid, gene05918-v1.0-hybrid, gene05919-v1.0-hybrid, gene05931-v1.0-hybrid, gene05941-v1.0-hybrid, gene05954-v1.0-hybrid, gene05989-v1.0-hybrid, gene06002-v1.0-hybrid, gene06003-v1.0-hybrid, gene06004-v1.0-hybrid, gene06027-v1.0-hybrid,
gene06028-v1.0-hybrid, gene06030-v1.0-hybrid, gene06032-v1.0-hybrid, gene06038-v1.0-hybrid, gene06045-v1.0-hybrid, gene06050-v1.0-hybrid, gene06059-v1.0-hybrid, gene06060-v1.0-hybrid, gene06061-v1.0-hybrid, gene06065-v1.0-hybrid, gene06071-v1.0-hybrid, gene06072-v1.0-hybrid, gene06075-v1.0-hybrid, gene06078-v1.0-hybrid, gene06084-v1.0-hybrid, gene06094-v1.0-hybrid, gene06105-v1.0-hybrid, gene06106-v1.0-hybrid, gene06111-v1.0-hybrid, gene06114-v1.0-hybrid, gene06118-v1.0-hybrid, gene06120-v1.0-hybrid, gene06124-v1.0-hybrid, gene06139-v1.0-hybrid, gene06152-v1.0-hybrid,
gene06153-v1.0-hybrid, gene06156-v1.0-hybrid, gene06163-v1.0-hybrid, gene06170-v1.0-hybrid, gene06175-v1.0-hybrid, gene06177-v1.0-hybrid, gene06178-v1.0-hybrid, gene06307-v1.0-hybrid, gene06313-v1.0-hybrid, gene06319-v1.0-hybrid, gene06330-v1.0-hybrid, gene06331-v1.0-hybrid, gene06344-v1.0-hybrid, gene06374-v1.0-hybrid, gene06376-v1.0-hybrid, gene06380-v1.0-hybrid, gene06381-v1.0-hybrid, gene06385-v1.0-hybrid, gene06390-v1.0-hybrid, gene06398-v1.0-hybrid, gene06409-v1.0-hybrid, gene06417-v1.0-hybrid, gene06419-v1.0-hybrid, gene06429-v1.0-hybrid, gene06439-v1.0-hybrid,
gene06440-v1.0-hybrid, gene06442-v1.0-hybrid, gene06444-v1.0-hybrid, gene06449-v1.0-hybrid, gene06453-v1.0-hybrid, gene06457-v1.0-hybrid, gene06466-v1.0-hybrid, gene06468-v1.0-hybrid, gene06478-v1.0-hybrid, gene06481-v1.0-hybrid, gene06493-v1.0-hybrid, gene06497-v1.0-hybrid, gene06500-v1.0-hybrid, gene06508-v1.0-hybrid, gene06514-v1.0-hybrid, gene06520-v1.0-hybrid, gene06523-v1.0-hybrid, gene06528-v1.0-hybrid, gene06532-v1.0-hybrid, gene06534-v1.0-hybrid, gene06536-v1.0-hybrid, gene06543-v1.0-hybrid, gene06547-v1.0-hybrid, gene06548-v1.0-hybrid, gene06549-v1.0-hybrid,
gene06550-v1.0-hybrid, gene06557-v1.0-hybrid, gene06562-v1.0-hybrid, gene06563-v1.0-hybrid, gene06574-v1.0-hybrid, gene06576-v1.0-hybrid, gene06578-v1.0-hybrid, gene06579-v1.0-hybrid, gene06582-v1.0-hybrid, gene06589-v1.0-hybrid, gene06594-v1.0-hybrid, gene06603-v1.0-hybrid, gene06604-v1.0-hybrid, gene06605-v1.0-hybrid, gene06610-v1.0-hybrid, gene06619-v1.0-hybrid, gene06624-v1.0-hybrid, gene06625-v1.0-hybrid, gene06629-v1.0-hybrid, gene06632-v1.0-hybrid, gene06633-v1.0-hybrid, gene06637-v1.0-hybrid, gene06663-v1.0-hybrid, gene06665-v1.0-hybrid, gene06675-v1.0-hybrid,
gene06676-v1.0-hybrid, gene06682-v1.0-hybrid, gene06691-v1.0-hybrid, gene06696-v1.0-hybrid, gene06707-v1.0-hybrid, gene06715-v1.0-hybrid, gene06718-v1.0-hybrid, gene06721-v1.0-hybrid, gene06723-v1.0-hybrid, gene06724-v1.0-hybrid, gene06737-v1.0-hybrid, gene06739-v1.0-hybrid, gene06742-v1.0-hybrid, gene06746-v1.0-hybrid, gene06750-v1.0-hybrid, gene06761-v1.0-hybrid, gene06763-v1.0-hybrid, gene06766-v1.0-hybrid, gene06802-v1.0-hybrid, gene06803-v1.0-hybrid, gene06817-v1.0-hybrid, gene06819-v1.0-hybrid, gene06821-v1.0-hybrid, gene06823-v1.0-hybrid, gene06827-v1.0-hybrid,
gene06832-v1.0-hybrid, gene06846-v1.0-hybrid, gene06861-v1.0-hybrid, gene06862-v1.0-hybrid, gene06868-v1.0-hybrid, gene06869-v1.0-hybrid, gene06871-v1.0-hybrid, gene06876-v1.0-hybrid, gene06890-v1.0-hybrid, gene06893-v1.0-hybrid, gene06894-v1.0-hybrid, gene06915-v1.0-hybrid, gene06926-v1.0-hybrid, gene06929-v1.0-hybrid, gene07037-v1.0-hybrid, gene07038-v1.0-hybrid, gene07040-v1.0-hybrid, gene07041-v1.0-hybrid, gene07043-v1.0-hybrid, gene07047-v1.0-hybrid, gene07050-v1.0-hybrid, gene07051-v1.0-hybrid, gene07056-v1.0-hybrid, gene07060-v1.0-hybrid, gene07061-v1.0-hybrid,
gene07064-v1.0-hybrid, gene07066-v1.0-hybrid, gene07067-v1.0-hybrid, gene07073-v1.0-hybrid, gene07074-v1.0-hybrid, gene07075-v1.0-hybrid, gene07085-v1.0-hybrid, gene07328-v1.0-hybrid, gene07334-v1.0-hybrid, gene07339-v1.0-hybrid, gene07349-v1.0-hybrid, gene07363-v1.0-hybrid, gene07366-v1.0-hybrid, gene07389-v1.0-hybrid, gene07390-v1.0-hybrid, gene07391-v1.0-hybrid, gene07392-v1.0-hybrid, gene07397-v1.0-hybrid, gene07408-v1.0-hybrid, gene07409-v1.0-hybrid, gene07410-v1.0-hybrid, gene07414-v1.0-hybrid, gene07426-v1.0-hybrid, gene07427-v1.0-hybrid, gene07429-v1.0-hybrid
